Pathway: Valine, leucine and isoleucine biosynthesis - Steroidobacter denitrificans
KEGG pathway sdf00290
Organism: Steroidobacter denitrificans (Prokaryotes > Bacteria > other Gammaproteobacteria > Steroidobacter)
The steps and any description are KEGG's general ones. This genome's genes are matched to them by orthology.
Class: Metabolism > Amino acid metabolism

[Valine/isoleucine biosynthesis, pyruvate => valine / 2-oxobutanoate => isoleucine (module M00019, complete in this genome)]
Step 1: Pyruvate => (S)-2-Acetolactate. (S)-2-Acetolactate + CO2 <=> 2 Pyruvate (R00226, EC 2.2.1.6). Catalysed by acetolactate synthase I/II/III large subunit: ACG33_00740; acetolactate synthase I/III small subunit: ACG33_00735.
Step 2: (S)-2-Acetolactate <=> 3-Hydroxy-3-methyl-2-oxobutanoic acid (R05071, EC 1.1.1.86). Catalysed by ketol-acid reductoisomerase: ACG33_08090.
Step 3: 3-Hydroxy-3-methyl-2-oxobutanoic acid <=> (R)-2,3-Dihydroxy-3-methylbutanoate. (R)-2,3-Dihydroxy-3-methylbutanoate + NADP+ <=> 3-Hydroxy-3-methyl-2-oxobutanoic acid + NADPH + H+ (R04440, EC 1.1.1.86). Catalysed by ketol-acid reductoisomerase: ACG33_08090.
- Alternative to steps 2-3: (S)-2-Acetolactate => (R)-2,3-Dihydroxy-3-methylbutanoate. (R)-2,3-Dihydroxy-3-methylbutanoate + NADP+ <=> (S)-2-Acetolactate + NADPH + H+ (R04439, EC 1.1.1.86). Catalysed by ketol-acid reductoisomerase: ACG33_08090.
Step 4: (R)-2,3-Dihydroxy-3-methylbutanoate => 3-Methyl-2-oxobutanoic acid. (R)-2,3-Dihydroxy-3-methylbutanoate <=> 3-Methyl-2-oxobutanoic acid + H2O (R04441, EC 4.2.1.9). Catalysed by dihydroxy-acid dehydratase: ACG33_08125, ACG33_14515.
Step 5: 3-Methyl-2-oxobutanoic acid => L-Valine. L-Valine + 2-Oxoglutarate <=> 3-Methyl-2-oxobutanoic acid + L-Glutamate (R01214, EC 2.6.1.42). Catalysed by branched-chain amino acid aminotransferase: ACG33_08095.
Step 6: New starting compound: 2-Oxobutanoate => (S)-2-Aceto-2-hydroxybutanoate. Pyruvate + 2-Oxobutanoate <=> (S)-2-Aceto-2-hydroxybutanoate + CO2 (R08648, EC 2.2.1.6). Catalysed by acetolactate synthase I/II/III large subunit: ACG33_00740; acetolactate synthase I/III small subunit: ACG33_00735.
Step 7: (S)-2-Aceto-2-hydroxybutanoate <=> (R)-3-Hydroxy-3-methyl-2-oxopentanoate (R05069, EC 1.1.1.86). Catalysed by ketol-acid reductoisomerase: ACG33_08090.
Step 8: (R)-3-Hydroxy-3-methyl-2-oxopentanoate <=> (R)-2,3-Dihydroxy-3-methylpentanoate. (R)-2,3-Dihydroxy-3-methylpentanoate + NADP+ <=> (R)-3-Hydroxy-3-methyl-2-oxopentanoate + NADPH + H+ (R05068, EC 1.1.1.86). Catalysed by ketol-acid reductoisomerase: ACG33_08090.
Step 9: (R)-2,3-Dihydroxy-3-methylpentanoate => (S)-3-Methyl-2-oxopentanoic acid. (R)-2,3-Dihydroxy-3-methylpentanoate <=> (S)-3-Methyl-2-oxopentanoic acid + H2O (R05070, EC 4.2.1.9). Catalysed by dihydroxy-acid dehydratase: ACG33_08125, ACG33_14515.
Step 10: (S)-3-Methyl-2-oxopentanoic acid => L-Isoleucine. L-Isoleucine + 2-Oxoglutarate <=> (S)-3-Methyl-2-oxopentanoic acid + L-Glutamate (R02199, EC 2.6.1.42). Catalysed by branched-chain amino acid aminotransferase: ACG33_08095.

[Leucine biosynthesis, 2-oxoisovalerate => 2-oxoisocaproate (module M00432, complete in this genome)]
Step 1: 3-Methyl-2-oxobutanoic acid + Acetyl-CoA => alpha-Isopropylmalate. alpha-Isopropylmalate + CoA <=> Acetyl-CoA + 3-Methyl-2-oxobutanoic acid + H2O (R01213, EC 2.3.3.13). Catalysed by 2-isopropylmalate synthase: ACG33_15055.
Step 2: alpha-Isopropylmalate <=> (2R,3S)-3-Isopropylmalate. alpha-Isopropylmalate <=> 2-Isopropylmaleate + H2O (R03968, EC 4.2.1.33). Catalysed by 3-isopropylmalate/(R)-2-methylmalate dehydratase large subunit: ACG33_08100; 3-isopropylmalate/(R)-2-methylmalate dehydratase small subunit: ACG33_08105. Then: (2R,3S)-3-Isopropylmalate <=> 2-Isopropylmaleate + H2O (R04001, EC 4.2.1.33). Catalysed by 3-isopropylmalate/(R)-2-methylmalate dehydratase large subunit: ACG33_08100; 3-isopropylmalate/(R)-2-methylmalate dehydratase small subunit: ACG33_08105.
Step 3: (2R,3S)-3-Isopropylmalate => 4-Methyl-2-oxopentanoate. (2R,3S)-3-Isopropylmalate + NAD+ <=> (2S)-2-Isopropyl-3-oxosuccinate + NADH + H+ (R04426, EC 1.1.1.85). Catalysed by 3-isopropylmalate dehydrogenase: ACG33_08110. Then: 4-Methyl-2-oxopentanoate + CO2 <=> (2S)-2-Isopropyl-3-oxosuccinate (R01652). Non-enzymatic.

[Isoleucine biosynthesis, pyruvate => 2-oxobutanoate (module M00535, partly present)]
Step 1: Pyruvate => (R)-2-Methylmalate. Reaction R07399. No gene is listed for this step.
Step 2: (R)-2-Methylmalate => 2-Methylmaleate. (R)-2-Methylmalate <=> 2-Methylmaleate + H2O (R03896, EC 4.2.1.35). Catalysed by 3-isopropylmalate/(R)-2-methylmalate dehydratase large subunit: ACG33_08100; 3-isopropylmalate/(R)-2-methylmalate dehydratase small subunit: ACG33_08105.
Step 3: 2-Methylmaleate => D-erythro-3-Methylmalate. 2-Methylmaleate + H2O <=> D-erythro-3-Methylmalate (R03898, EC 4.2.1.35). Catalysed by 3-isopropylmalate/(R)-2-methylmalate dehydratase large subunit: ACG33_08100; 3-isopropylmalate/(R)-2-methylmalate dehydratase small subunit: ACG33_08105.
Step 4: D-erythro-3-Methylmalate => 2-Oxobutanoate. 2-Oxobutanoate + CO2 + NADH + H+ <=> D-erythro-3-Methylmalate + NAD+ (R00994, EC 1.1.1.85). Catalysed by 3-isopropylmalate dehydrogenase: ACG33_08110.

[Further reactions]
- L-Threonine => 2-Oxobutanoate. L-Threonine <=> 2-Oxobutanoate + Ammonia (R00996, EC 4.3.1.19). Catalysed by threonine dehydratase: ACG33_00785.
- 3-Methyl-2-oxobutanoic acid <=> L-Valine. L-Valine + Pyruvate <=> 3-Methyl-2-oxobutanoic acid + L-Alanine (R01215, EC 2.6.1.66). Catalysed by alanine-synthesizing transaminase: ACG33_07675.
- L-Leucine <=> 4-Methyl-2-oxopentanoate. L-Leucine + 2-Oxoglutarate <=> 4-Methyl-2-oxopentanoate + L-Glutamate (R01090, EC 2.6.1.42). Catalysed by branched-chain amino acid aminotransferase: ACG33_08095.

[Modules complete in this genome]
- Valine/isoleucine biosynthesis, pyruvate => valine / 2-oxobutanoate => isoleucine (M00019)
- Isoleucine biosynthesis, threonine => 2-oxobutanoate => isoleucine (M00570)
- Leucine biosynthesis, 2-oxoisovalerate => 2-oxoisocaproate (M00432)
